CTP biosynthesis via de novo pathway in Inhella inkyongensis

Class: Pyrimidine metabolism. Proteins placed by automatic annotation (unreviewed entries).

Sub-pathway: UDP from UMP (UMPK route)
Step 1 of 1: UMP kinase (EC 2.7.4.22). Genes: pyrH (HNQ51_001045, A0A840S2J5)
  UMP + ATP = UDP + ADP [RHEA:24400]

Sub-pathway: CTP from UDP
Step 2 of 2: CTP synthase (glutamine hydrolyzing) (EC 6.3.4.2). Genes: pyrG (HNQ51_001371, A0A840S3Q6)
  UTP + L-glutamine + ATP + H2O = CTP + L-glutamate + ADP + phosphate + 2 H(+) [RHEA:26426]
  L-glutamine + H2O = L-glutamate + NH4(+) [RHEA:15889]
  UTP + NH4(+) + ATP = CTP + ADP + phosphate + 2 H(+) [RHEA:16597]
